Spermidine biosynthesis in Streptomyces showdoensis

Class: Amine and polyamine biosynthesis. Proteins placed by automatic annotation (unreviewed entries).

Sub-pathway: spermidine from putrescine
Step 1 of 1: spermidine synthase (EC 2.5.1.16). Genes: speE (VO63_25585, A0A2P2GHY9)
  S-adenosyl 3-(methylsulfanyl)propylamine + putrescine = S-methyl-5'-thioadenosine + spermidine + H(+) [RHEA:12721]
